# Insulin resistance - Canis lupus familiaris (dog)
KEGG pathway cfa04931
Organism: Canis lupus familiaris (dog) (Eukaryotes > Animals > Mammals > Carnivora)
The steps and any description are KEGG's general ones. This genome's genes are matched to them by orthology.
Class: Human Diseases > Endocrine and metabolic disease

Insulin resistance is a condition where cells become resistant to the effects of insulin. It is often found in people with health disorders, including obesity, type 2 diabetes mellitus, non-alcoholic fatty liver disease, and cardiovascular diseases. In this diagram multiple mechanisms underlying insulin resistance are shown: (a) increased phosphorylation of IRS (insulin receptor substrate) protein through serine/threonine kinases, such as JNK1 and IKKB, and protein kinase C, (b) increased IRS-1 proteasome degradation via mTOR signaling pathway, (c) decreased activation of signaling molecules including PI3K and AKT, (d) increase in activity of phosphatases including PTPs, PTEN, and PP2A. Regulatory actions such as oxidative stress, mitochondrial dysfunction, accumulation of intracellular lipid derivatives (diacylglycrol and ceramides), and inflammation (via IL-6 and TNFA) contribute to these mechanisms. Consequently, insulin resistance causes reduced GLUT4 translocation, resulting in glucose takeup and glycogen synthesis in skeletal muscle as well as increased hepatic gluconeogenesis and decreased glycogen synthesis in liver. At the bottom of the diagram, interplay between O-GlcNAcylation and serine/threonine phosphorylation is shown. Studies suggested that elevated O-GlcNAc level was correlated to high glucose-induced insulin resistance. Donor UDP-GlcNAc is induced through hexosamine biosynthesis pathway and added to proteins by O-GlcNAc transferase. Elevation of O-GlcNAc modification alters phosphorylation and function of key insulin signaling proteins including IRS-1, PI3K, PDK1, Akt and other transcription factor and cofactors, resulting in the attenuation of insulin signaling cascade.

Interactions and regulation (reference wiring, genes placed by orthology):
* Key: -> activation, -| inhibition, => induced expression, =| repressed expression, --- binding, -+- dissociation, ..> indirect effect, -/- lost interaction, ... state change.
* PTPN1 group (PTPN1, PTPN11, PTPRF, 100683481 [PTPN11]) -| INSR
* PTPN1 group -| IRS1 (dephosphorylation)
* INSR -> IRS1 (phosphorylation)
* IRS1 -> PIK3CB group (PIK3CB, PIK3CG, PIK3CA, PIK3CD, PIK3R1, PIK3R2, PIK3R5, 100856339 [PIK3R1_2_3])
* PIK3CB group -> PRKCZ
* INS -> RPS6KA1/RPS6KA6/RPS6KA2 (indirect effect)
* INS -> INSR
* RPS6KA1/RPS6KA6/RPS6KA2 -> PPP1CC group (PPP1CC, PPP1CB, PPP1CA, PPP1R3C, PPP1R3A, PPP1R3B, PPP1R3D, PPP1R3E) (phosphorylation)
* PPP1CC group -> GYS2/GYS1 (dephosphorylation)
* GYS2/GYS1 -> Starch
* PRKCB -| INSR (phosphorylation)
* MTOR -> RPS6KB1/RPS6KB2 (phosphorylation)
* RPS6KB1/RPS6KB2 -| IRS1 (phosphorylation)
* GSK3B -| GYS2/GYS1 (phosphorylation)
* TRIB3 -| AKT3/AKT2/AKT1
* PRKAA1 group (PRKAA1, PRKAA2, PRKAB2, PRKAB1, PRKAG2, PRKAG1, PRKAG3) -| ACACB (phosphorylation)
* Malonyl-CoA -| CPT1B
* N-Acylsphingosine -> PRKCQ/PRKCB/PRKCD; PTPA
* PRKCQ/PRKCB/PRKCD -| IRS1 (phosphorylation)
* PTPA -| AKT3/AKT2/AKT1 (dephosphorylation)
* INS -> NR1H3/NR1H2; SREBF1 (indirect effect)
* INSR -> IRS2 (phosphorylation)
* IRS1 -> PIK3CB group
* IRS2 -> PIK3CB group
* NR1H3/NR1H2 -> SREBF1 (indirect effect)
* SREBF1 => ACACB
* PPP1CC group -| PYGL/PYGB/PYGM (dephosphorylation, indirect effect)
* PYGL/PYGB/PYGM -> D-Glucose (indirect effect)
* D-Fructose ..> PPARGC1B
* D-Fructose -> MLXIP/MLXIPL/MLX (indirect effect)
* PPARGC1B -> SREBF1; MLXIP/MLXIPL/MLX
* MLXIP/MLXIPL/MLX => ACACB
* D-Glucose ..> PTPA
* PTPA -> MLXIP/MLXIPL/MLX (dephosphorylation)
* PPARGC1A -> PPARA
* PPARA -> TRIB3
* FOXO1 => PCK1/PCK2; G6PC1/G6PC2/G6PC3
* G6PC1/G6PC2/G6PC3 -> D-Glucose (indirect effect)
* PCK1/PCK2 -> D-Glucose (indirect effect)
* Malonyl-CoA -| CPT1A
* Diacylglycerol -> PRKCE; IKBKB
* PRKCE -> MAPK9/MAPK8/MAPK10
* PRKCE -| INSR (phosphorylation)
* MAPK9/MAPK8/MAPK10 -| IRS2 (phosphorylation)
* INSR -> OGT (phosphorylation)
* IRS1 -> PIK3CB group (phosphorylation)
* PIK3CB group -> Phosphatidylinositol-3,4,5-trisphosphate
* Phosphatidylinositol-3,4,5-trisphosphate -> PDPK1
* PDPK1 -> AKT3/AKT2/AKT1 (phosphorylation)
* AKT3/AKT2/AKT1 -> NOS3 (phosphorylation)
* AKT3/AKT2/AKT1 -| GSK3B; FOXO1 (phosphorylation)
* NOS3 -> Nitric oxide
* GYS2/GYS1 glycosylates OGT
* GYS2/GYS1 -> (Gal)3 (GlcNAc)4 (Man)3
* OGT -| IRS1; PIK3CB group; PDPK1; AKT3/AKT2/AKT1 (glycosylation)
* OGT glycosylates NOS3, GSK3B, NR1H3/NR1H2 and MLXIP/MLXIPL/MLX
* PTEN -| Phosphatidylinositol-3,4,5-trisphosphate (dephosphorylation)
* OGA -| OGT (indirect effect)
* IL6 -> STAT3 (indirect effect)
* STAT3 => SOCS3
* SOCS3 -| IRS1 (indirect effect)
* Nitric oxide -| IRS1
* TNF -> TNFRSF1A
* TNFRSF1A -> MAPK9/MAPK8/MAPK10; IKBKB (indirect effect)
* IKBKB phosphorylates NFKBIA
* IKBKB -| IRS1 (phosphorylation)
* NFKBIA -+- NFKB1/RELA
* NFKB1/RELA -> NOS3 (indirect effect)
* NFKB1/RELA => IL6; TNF
* NOS3 -> Nitric oxide (indirect effect)
* MAPK9/MAPK8/MAPK10 -| IRS1 (phosphorylation)
* SOCS3 ..> SREBF1
* SOCS3 -| IRS1; IRS2
* SREBF1 -| IRS2 (indirect effect)
* IKBKB -| IRS2 (phosphorylation)
* OGT glycosylates CRTC2 and FOXO1
* CRTC2 -> CREB1 group (CREB1, CREB3L1, CREB3L3, CREB3L2, CREB3, CREB3L4, CREB5)
* CREB1 group -> PPARGC1A (indirect effect)
* PPARGC1A -> OGT

Genes:
* PYGL (403738): glycogen phosphorylase, liver form [K00688; EC 2.4.1.1]
* PYGB (477003): glycogen phosphorylase, brain form [K00688; EC 2.4.1.1]
* PYGM (611078): glycogen phosphorylase, muscle form [K00688; EC 2.4.1.1]
* GYS2 (403737): glycogen [starch] synthase, liver [K00693; EC 2.4.1.11]
* GYS1 (611993): glycogen [starch] synthase, muscle [K00693; EC 2.4.1.11]
* GFPT1 (474624): glutamine--fructose-6-phosphate aminotransferase [isomerizing] 1 isoform X1 [K00820; EC 2.6.1.16]
* GFPT2 (474653): glutamine--fructose-6-phosphate aminotransferase [isomerizing] 2 [K00820; EC 2.6.1.16]
* PIK3CB (477085): phosphatidylinositol 4,5-bisphosphate 3-kinase catalytic subunit beta isoform [K00922; EC 2.7.1.153]
* PIK3CG (483266): phosphatidylinositol 4,5-bisphosphate 3-kinase catalytic subunit gamma isoform isoform X2 [K00922; EC 2.7.1.153]
* PIK3CA (488084): phosphatidylinositol 4,5-bisphosphate 3-kinase catalytic subunit alpha isoform [K00922; EC 2.7.1.153]
* PIK3CD (489644): phosphatidylinositol 4,5-bisphosphate 3-kinase catalytic subunit delta isoform isoform X3 [K00922; EC 2.7.1.153]
* G6PC1 (403492): glucose-6-phosphatase [K01084; EC 3.1.3.9]
* G6PC2 (488389): glucose-6-phosphatase 2 [K01084; EC 3.1.3.9]
* G6PC3 (490942): glucose-6-phosphatase 3 isoform X1 [K01084; EC 3.1.3.9]
* PTEN (403832): phosphatidylinositol 3,4,5-trisphosphate 3-phosphatase and dual-specificity protein phosphatase PTEN [K01110; EC 3.1.3.16, 3.1.3.48, 3.1.3.67]
* PCK1 (403560): phosphoenolpyruvate carboxykinase, cytosolic [GTP] [K01596; EC 4.1.1.32]
* PCK2 (480255): phosphoenolpyruvate carboxykinase [GTP], mitochondrial [K01596; EC 4.1.1.32]
* ACACB (100685468): acetyl-CoA carboxylase 2 isoform X1 [K01946; EC 6.4.1.2, 6.3.4.14, 2.1.3.15]
* NFKB1 (442859): nuclear factor NF-kappa-B p105 subunit [K02580]
* 100856339: phosphatidylinositol 3-kinase regulatory subunit gamma isoform X1 [K02649]
* PIK3R1 (487235): phosphatidylinositol 3-kinase regulatory subunit alpha isoform X1 [K02649]
* PIK3R2 (609956): phosphatidylinositol 3-kinase regulatory subunit beta [K02649]
* PIK3R5 (612805): phosphoinositide 3-kinase regulatory subunit 5 isoform X1 [K02649]
* GSK3B (478575): glycogen synthase kinase-3 beta isoform X13 [K03083; EC 2.7.11.26]
* TNF (403922): tumor necrosis factor [K03156]
* TNFRSF1A (403634): tumor necrosis factor receptor superfamily member 1A isoform X5 [K03158]
* RPS6KA1 (487353): ribosomal protein S6 kinase alpha-1 isoform X2 [K04373; EC 2.7.11.1]
* RPS6KA6 (491989): ribosomal protein S6 kinase alpha-6 isoform X1 [K04373; EC 2.7.11.1]
* RPS6KA2 (612448): ribosomal protein S6 kinase alpha-2 isoform X1 [K04373; EC 2.7.11.1]
* MAPK9 (474652): mitogen-activated protein kinase 9 isoform X4 [K04440; EC 2.7.11.24]
* MAPK8 (477746): mitogen-activated protein kinase 8 isoform X1 [K04440; EC 2.7.11.24]
* MAPK10 (478464): mitogen-activated protein kinase 10 isoform X1 [K04440; EC 2.7.11.24]
* AKT3 (442964): RAC-gamma serine/threonine-protein kinase isoform X8 [K04456; EC 2.7.11.1]
* AKT2 (449021): RAC-beta serine/threonine-protein kinase [K04456; EC 2.7.11.1]
* AKT1 (490878): RAC-alpha serine/threonine-protein kinase [K04456; EC 2.7.11.1]
* INS (483665): insulin precursor [K04526]
* INSR (484990): insulin receptor isoform X3 [K04527; EC 2.7.10.1]
* RPS6KB1 (480580): ribosomal protein S6 kinase beta-1 isoform X3 [K04688; EC 2.7.11.1]
* RPS6KB2 (610499): ribosomal protein S6 kinase beta-2 isoform X2 [K04688; EC 2.7.11.1]
* STAT3 (490967): signal transducer and activator of transcription 3 isoform X1 [K04692]
* SOCS3 (442949): suppressor of cytokine signaling 3 [K04696]
* NFKBIA (480291): NF-kappa-B inhibitor alpha [K04734]
* RELA (483729): transcription factor p65 isoform X2 [K04735]
* IL6 (403985): interleukin-6 precursor [K05405]
* PTPRF (475389): receptor-type tyrosine-protein phosphatase F isoform X25 [K05695; EC 3.1.3.48]
* PTPN1 (477263): tyrosine-protein phosphatase non-receptor type 1 isoform X12 [K05696; EC 3.1.3.48]
* CREB1 (607922): cyclic AMP-responsive element-binding protein 1 isoform X1 [K05870]
* PRKCD (494005): protein kinase C delta type [K06068; EC 2.7.11.13]
* CD36 (475931): platelet glycoprotein 4 [K06259]
* PPP1CC (403557): serine/threonine-protein phosphatase PP1-gamma catalytic subunit [K06269; EC 3.1.3.16]
* PPP1CB (403558): serine/threonine-protein phosphatase PP1-beta catalytic subunit [K06269; EC 3.1.3.16]
* PPP1CA (403609): serine/threonine-protein phosphatase PP1-alpha catalytic subunit [K06269; EC 3.1.3.16]
* PDPK1 (479875): 3-phosphoinositide-dependent protein kinase 1 isoform X3 [K06276; EC 2.7.11.1]
* IRS2 (485548): insulin receptor substrate 2 isoform X8 [K07187]
* PPP1R3C (477766): protein phosphatase 1 regulatory subunit 3C isoform X1 [K07189]
* PPP1R3A (482411): protein phosphatase 1 regulatory subunit 3A isoform X5 [K07189]
* PPP1R3B (482881): protein phosphatase 1 regulatory subunit 3B [K07189]
* PPP1R3D (485953): protein phosphatase 1 regulatory subunit 3D [K07189]
* PPP1R3E (490610): protein phosphatase 1 regulatory subunit 3E isoform X1 [K07189]
* SLC2A4 (403673): solute carrier family 2, facilitated glucose transporter member 4 [K07191]
* SREBF1 (403475): sterol regulatory element-binding protein 1 [K07197]
* PRKAA1 (479351): 5'-AMP-activated protein kinase catalytic subunit alpha-1 isoform X1 [K07198; EC 2.7.11.31]
* PRKAA2 (489571): 5'-AMP-activated protein kinase catalytic subunit alpha-2 isoform X2 [K07198; EC 2.7.11.31]
* PRKAB2 (100856379): 5'-AMP-activated protein kinase subunit beta-2 isoform X1 [K07199]
* PRKAB1 (486295): 5'-AMP-activated protein kinase subunit beta-1 [K07199]
* PRKAG2 (475546): 5'-AMP-activated protein kinase subunit gamma-2 isoform X1 [K07200]
* PRKAG1 (486559): 5'-AMP-activated protein kinase subunit gamma-1 isoform X1 [K07200]
* PRKAG3 (488526): 5'-AMP-activated protein kinase subunit gamma-3 isoform X1 [K07200]
* FOXO1 (477295): forkhead box protein O1 [K07201]
* PPARGC1A (479127): peroxisome proliferator-activated receptor gamma coactivator 1-alpha isoform X3 [K07202]
* MTOR (478232): serine/threonine-protein kinase mTOR isoform X5 [K07203; EC 2.7.11.1]
* IKBKB (482839): inhibitor of nuclear factor kappa-B kinase subunit beta isoform X1 [K07209; EC 2.7.11.10]
* 100683481: tyrosine-protein phosphatase non-receptor type 11-like isoform X1 [K07293; EC 3.1.3.48]
* PTPN11 (477488): tyrosine-protein phosphatase non-receptor type 11 isoform X1 [K07293; EC 3.1.3.48]
* PPARA (403654): peroxisome proliferator-activated receptor alpha [K07294]
* SLC2A1 (482437): solute carrier family 2, facilitated glucose transporter member 1 [K07299]
* SLC2A2 (488165): solute carrier family 2, facilitated glucose transporter member 2 isoform X2 [K07593]
* NR1H2 (610057): oxysterols receptor LXR-beta [K08535]
* NR1H3 (483625): oxysterols receptor LXR-alpha isoform X1 [K08536]
* SLC27A1 (484835): long-chain fatty acid transport protein 1 isoform X2 [K08745; EC 6.2.1.-]
* SLC27A4 (491317): long-chain fatty acid transport protein 4 [K08745; EC 6.2.1.-]
* SLC27A2 (478298): very long-chain acyl-CoA synthetase [K08746; EC 6.2.1.-, 6.2.1.3]
* SLC27A5 (608675): bile acyl-CoA synthetase [K08748; EC 6.2.1.7]
* SLC27A6 (474666): long-chain fatty acid transport protein 6 isoform X2 [K08749]
* CPT1A (403583): carnitine O-palmitoyltransferase 1, liver isoform [K08765; EC 2.3.1.21]
* SLC27A3 (100855793): solute carrier family 27 member 3 [K08772; EC 6.2.1.-]
* CREB5 (475266): cyclic AMP-responsive element-binding protein 5 isoform X5 [K09047]
* CREB3L1 (483636): cyclic AMP-responsive element-binding protein 3-like protein 1 [K09048]
* CREB3L3 (485046): cyclic AMP-responsive element-binding protein 3-like protein 3 isoform X1 [K09048]
* CREB3L2 (491369): cyclic AMP-responsive element-binding protein 3-like protein 2 [K09048]
* CREB3 (611934): cyclic AMP-responsive element-binding protein 3 isoform X2 [K09048]
* CREB3L4 (612303): cyclic AMP-responsive element-binding protein 3-like protein 4 [K09048]
* MLXIP (477464): MLX-interacting protein isoform X5 [K09113]
* MLXIPL (489807): carbohydrate-responsive element-binding protein isoform X27 [K09113]
* MLX (607668): max-like protein X isoform X3 [K09113]
* OGT (480955): UDP-N-acetylglucosamine--peptide N-acetylglucosaminyltransferase 110 kDa subunit isoform X2 [K09667; EC 2.4.1.255]
* AGT (403783): angiotensinogen [K09821]
* NOS3 (403784): nitric oxide synthase, endothelial [K13242; EC 1.14.13.39]
* OGA (477802): protein O-GlcNAcase isoform X2 [K15719; EC 3.2.1.169, 2.3.1.48]
* IRS1 (486148): insulin receptor substrate 1 [K16172]
* CRTC2 (612305): CREB-regulated transcription coactivator 2 isoform X1 [K16333]
* PTPA (491303): serine\/threonine-protein phosphatase 2A activator isoform X2 [K17605]
* TBC1D4 (485494): TBC1 domain family member 4 isoform X15 [K17902]
* PPARGC1B (489190): peroxisome proliferator-activated receptor gamma coactivator 1-beta isoform X1 [K17962]
* PRKCE (609934): protein kinase C epsilon type isoform X3 [K18050; EC 2.7.11.13]
* PRKCQ (478013): protein kinase C theta type isoform X1 [K18052; EC 2.7.11.13]
* PRKCZ (479577): protein kinase C zeta type isoform X5 [K18952; EC 2.7.11.13]
* TRIB3 (485819): tribbles homolog 3 [K19518]
* CPT1B (481184): carnitine O-palmitoyltransferase 1, muscle isoform isoform X1 [K19523; EC 2.3.1.21]
* PRKCB (489968): protein kinase C beta type isoform X1 [K19662; EC 2.7.11.13]
